Organism: Lactobacillus pasteurii DSM 23907 = CRBIP 24.76. Proteins placed by automatic annotation (unreviewed entries).

Sub-pathway: 4-methyl-5-(2-phosphoethyl)-thiazole from 5-(2-hydroxyethyl)-4-methylthiazole
Step 1 of 1: hydroxyethylthiazole kinase (EC 2.7.1.50). Genes: thiM (BN53_09680, I7LA87)
  5-(2-hydroxyethyl)-4-methylthiazole + ATP = 4-methyl-5-(2-phosphooxyethyl)-thiazole + ADP + H(+) [RHEA:24212]

Sub-pathway: thiamine phosphate from 4-amino-2-methyl-5-diphosphomethylpyrimidine and 4-methyl-5-(2-phosphoethyl)-thiazole
Step 1 of 1: thiamine phosphate synthase (EC 2.5.1.3). Genes: thiE (BN53_09670, I7KKH3)
  2-[(2R,5Z)-2-carboxy-4-methylthiazol-5(2H)-ylidene]ethyl phosphate + 4-amino-2-methyl-5-(diphosphooxymethyl)pyrimidine + 2 H(+) = thiamine phosphate + CO2 + diphosphate [RHEA:47844]
  2-(2-carboxy-4-methylthiazol-5-yl)ethyl phosphate + 4-amino-2-methyl-5-(diphosphooxymethyl)pyrimidine + 2 H(+) = thiamine phosphate + CO2 + diphosphate [RHEA:47848]
  4-methyl-5-(2-phosphooxyethyl)-thiazole + 4-amino-2-methyl-5-(diphosphooxymethyl)pyrimidine + H(+) = thiamine phosphate + diphosphate [RHEA:22328]

Not placed at a step:
Member: tRNA uracil 4-sulfurtransferase (EC 2.8.1.4). Genes: thiI (BN53_04985, I7J038)
  [ThiI sulfur-carrier protein]-S-sulfanyl-L-cysteine + a uridine in tRNA + 2 reduced [2Fe-2S]-[ferredoxin] + ATP + H(+) = [ThiI sulfur-carrier protein]-L-cysteine + a 4-thiouridine in tRNA + 2 oxidized [2Fe-2S]-[ferredoxin] + AMP + diphosphate [RHEA:24176]
  [ThiS sulfur-carrier protein]-C-terminal Gly-Gly-AMP + S-sulfanyl-L-cysteinyl-[cysteine desulfurase] + AH2 = [ThiS sulfur-carrier protein]-C-terminal-Gly-aminoethanethioate + L-cysteinyl-[cysteine desulfurase] + A + AMP + 2 H(+) [RHEA:43340]
Member: aminopyrimidine aminohydrolase (EC 3.5.99.2). Genes: BN53_09665 (I7LD06)
  4-amino-5-aminomethyl-2-methylpyrimidine + H2O = 4-amino-5-hydroxymethyl-2-methylpyrimidine + NH4(+) [RHEA:31799]
  thiamine + H2O = 5-(2-hydroxyethyl)-4-methylthiazole + 4-amino-5-hydroxymethyl-2-methylpyrimidine + H(+) [RHEA:17509]

Pathway: thiamine diphosphate biosynthesis (cofactor biosynthesis) in Lactobacillus pasteurii DSM 23907 = CRBIP 24.76.
